DTMP biosynthesis via salvage pathway in Celeribacter indicus

Class: Pyrimidine metabolism. Proteins placed by automatic annotation (unreviewed entries).

Sub-pathway: dTMP from thymine
Step 1 of 2: thymidine phosphorylase (EC 2.4.2.4); pyrimidine-nucleoside phosphorylase (EC 2.4.2.2). Genes: deoA (P73_0885, A0A0B5DWV3)
  thymidine + phosphate = 2-deoxy-alpha-D-ribose 1-phosphate + thymine [RHEA:16037]
